A KEGG organism pathway
Organism: Triplophysa rosa (Eukaryotes > Animals > Fishes > Cypriniformes)
The steps and any description are KEGG's general ones. This genome's genes are matched to them by orthology.

[Reactions]
* Succinate + Quinone => Fumarate + Hydroquinone. Quinone + Succinate <=> Hydroquinone + Fumarate (R02164, EC 1.3.5.1). Catalysed by succinate dehydrogenase (ubiquinone) flavoprotein subunit: sdha (130567461); succinate dehydrogenase (ubiquinone) iron-sulfur subunit: sdhb (130548789); succinate dehydrogenase (ubiquinone) cytochrome b560 subunit: sdhc (130555069); succinate dehydrogenase (ubiquinone) membrane anchor subunit: sdhdb (130565282).
* Ubiquinone + NADH + H+ => Ubiquinol + NAD+. Ubiquinone + NADH + H+ + 4 H+ <=> Ubiquinol + NAD+ + 4 H+ (R11945, EC 7.1.1.2). Catalysed by NADH-ubiquinone oxidoreductase chain 1: ND1 (14048448); NADH-ubiquinone oxidoreductase chain 2: ND2 (14048436); NADH-ubiquinone oxidoreductase chain 3: ND3 (14048442); NADH-ubiquinone oxidoreductase chain 4: ND4 (14048444); NADH-ubiquinone oxidoreductase chain 4L: ND4L (14048443); NADH-ubiquinone oxidoreductase chain 5: ND5 (14048445), 130568784; NADH-ubiquinone oxidoreductase chain 6: ND6 (14048446); NADH dehydrogenase (ubiquinone) Fe-S protein 1: ndufs1 (130556733); NADH dehydrogenase (ubiquinone) Fe-S protein 2: ndufs2 (130558577); NADH dehydrogenase (ubiquinone) Fe-S protein 3: ndufs3 (130554787); NADH dehydrogenase (ubiquinone) Fe-S protein 7: ndufs7 (130571318); NADH dehydrogenase (ubiquinone) Fe-S protein 8: ndufs8a (130552972); NADH dehydrogenase (ubiquinone) flavoprotein 1: ndufv1 (130567491); NADH dehydrogenase (ubiquinone) flavoprotein 2: ndufv2 (130554790).
* Ubiquinone + Succinate <=> Ubiquinol + Fumarate (R13223, EC 1.3.5.1). Catalysed by succinate dehydrogenase (ubiquinone) flavoprotein subunit: sdha; succinate dehydrogenase (ubiquinone) iron-sulfur subunit: sdhb.

[Other genes on the map]
* ndufs4 (130568896): NADH dehydrogenase [ubiquinone] iron-sulfur protein 4, mitochondrial [K03937]
* ndufs5 (130567094): NADH dehydrogenase [ubiquinone] iron-sulfur protein 5 [K03938]
* ndufs6 (130567082): NADH dehydrogenase [ubiquinone] iron-sulfur protein 6, mitochondrial [K03939]
* ndufv3 (130549502): uncharacterized protein ndufv3 isoform X1 [K03944]
* ndufa1 (130563719): NADH dehydrogenase [ubiquinone] 1 alpha subcomplex subunit 1 [K03945]
* ndufa2 (130569739): NADH dehydrogenase [ubiquinone] 1 alpha subcomplex subunit 2 [K03946]
* ndufa3 (130549973): NADH dehydrogenase [ubiquinone] 1 alpha subcomplex subunit 3 [K03947]
* ndufa4l2a (130555986): NADH dehydrogenase [ubiquinone] 1 alpha subcomplex subunit 4-like 2 [K03948]
* coxfa4a (130562067): cytochrome c oxidase subunit NDUFA4L [K03948]
* 130557020: cytochrome c oxidase subunit NDUFA4 [K03948]
* coxfa4b (130568717): cytochrome c oxidase subunit NDUFA4 isoform X1 [K03948]
* ndufa5 (130547893): NADH dehydrogenase [ubiquinone] 1 alpha subcomplex subunit 5 [K03949]
* ndufa6 (130561174): NADH dehydrogenase [ubiquinone] 1 alpha subcomplex subunit 6 [K03950]
* ndufa7 (130549587): NADH dehydrogenase [ubiquinone] 1 alpha subcomplex subunit 7 [K03951]
* ndufa8 (130546319): NADH dehydrogenase [ubiquinone] 1 alpha subcomplex subunit 8 [K03952]
* ndufa9a (130552110): NADH dehydrogenase [ubiquinone] 1 alpha subcomplex subunit 9, mitochondrial [K03953]
* ndufa10 (130555657): NADH dehydrogenase [ubiquinone] 1 alpha subcomplex subunit 10, mitochondrial [K03954]
* ndufab1a (130553715): NADH:ubiquinone oxidoreductase subunit AB1a [K03955]
* ndufab1b (130561063): NADH:ubiquinone oxidoreductase subunit AB1b [K03955]
* ndufa11 (130571718): NADH dehydrogenase [ubiquinone] 1 alpha subcomplex subunit 11 [K03956]
* ndufa12 (130548058): NADH dehydrogenase [ubiquinone] 1 alpha subcomplex subunit 12 [K11352]
* ndufa13 (130554601): NADH dehydrogenase [ubiquinone] 1 alpha subcomplex subunit 13 [K11353]
* ndufb2 (130547857): NADH dehydrogenase [ubiquinone] 1 beta subcomplex subunit 2, mitochondrial [K03958]
* ndufb3 (130555388): NADH dehydrogenase [ubiquinone] 1 beta subcomplex subunit 3 [K03959]
* ndufb4 (130547216): NADH dehydrogenase [ubiquinone] 1 beta subcomplex subunit 4 [K03960]
* ndufb5 (130556957): NADH dehydrogenase [ubiquinone] 1 beta subcomplex subunit 5, mitochondrial [K03961]
* ndufb6 (130552528): NADH dehydrogenase [ubiquinone] 1 beta subcomplex subunit 6 [K03962]
* ndufb7 (130553255): NADH dehydrogenase [ubiquinone] 1 beta subcomplex subunit 7 [K03963]
* ndufb8 (130569263): NADH dehydrogenase [ubiquinone] 1 beta subcomplex subunit 8, mitochondrial [K03964]
* ndufb9 (130558151): NADH dehydrogenase [ubiquinone] 1 beta subcomplex subunit 9 [K03965]
* ndufb10 (130562129): NADH dehydrogenase [ubiquinone] 1 beta subcomplex subunit 10 [K03966]
* ndufb11 (130568334): NADH dehydrogenase [ubiquinone] 1 beta subcomplex subunit 11, mitochondrial [K11351]
* ndufc1 (130564091): NADH dehydrogenase [ubiquinone] 1 subunit C1, mitochondrial [K03967]
* ndufc2 (130564712): NADH dehydrogenase [ubiquinone] 1 subunit C2 [K03968]
* uqcrfs1 (130559638): cytochrome b-c1 complex subunit Rieske, mitochondrial [K00411; EC 7.1.1.8]
* 130562571: cytochrome b-c1 complex subunit Rieske, mitochondrial-like [K00411; EC 7.1.1.8]
* CYTB (14048447): cytochrome b [K00412]
* cyc1 (130556852): cytochrome c1, heme protein, mitochondrial [K00413]
* uqcrc1 (130557239): cytochrome b-c1 complex subunit 1, mitochondrial [K00414]
* uqcrc2b (130569591): cytochrome b-c1 complex subunit 2, mitochondrial [K00415]
* 130561985: cytochrome b-c1 complex subunit 2, mitochondrial [K00415]
* uqcrh (130556862): cytochrome b-c1 complex subunit 6, mitochondrial isoform X1 [K00416]
* uqcrb (130566590): cytochrome b-c1 complex subunit 7 [K00417]
* uqcrq (130563451): cytochrome b-c1 complex subunit 8 [K00418]
* uqcr10 (130570634): cytochrome b-c1 complex subunit 9 [K00419]
* uqcr11 (130550505): cytochrome b-c1 complex subunit 10 [K00420]
* cox10 (130568869): protoheme IX farnesyltransferase, mitochondrial [K02257; EC 2.5.1.141]
* COX3 (14048441): cytochrome c oxidase subunit III [K02262]
* COX1 (14048437): cytochrome c oxidase subunit I [K02256; EC 7.1.1.9]
* COX2 (14048438): cytochrome c oxidase subunit II [K02261]
* 130571843: cytochrome c oxidase subunit 4 isoform 2, mitochondrial [K02263]
* 130547361: cytochrome c oxidase subunit 4 isoform 1, mitochondrial [K02263]
* cox4i1 (130562500): cytochrome c oxidase subunit 4 isoform 1, mitochondrial [K02263]
* 130551918: cytochrome c oxidase subunit 5A, mitochondrial [K02264]
* 130562886: cytochrome c oxidase subunit 5A, mitochondrial [K02264]
* 130558772: cytochrome c oxidase subunit 5B, mitochondrial isoform X1 [K02265]
* 130546599: cytochrome c oxidase subunit 5B, mitochondrial [K02265]
* 130568105: cytochrome c oxidase subunit 5B, mitochondrial [K02265]
* 130562186: cytochrome c oxidase subunit 6A, mitochondrial [K02266]
* 130568143: cytochrome c oxidase subunit 6A, mitochondrial [K02266]
* 130558495: cytochrome c oxidase subunit 6B1 [K02267]
* 130546747: cytochrome c oxidase subunit 6B1 [K02267]
* 130557000: cytochrome c oxidase subunit 6C-1 [K02268]
* cox7a1 (130564651): cytochrome c oxidase subunit 7A2, mitochondrial [K02270]
* 130559436: cytochrome c oxidase subunit 7A-related protein, mitochondrial-like [K02270]
* 130565985: cytochrome c oxidase subunit 7A2, mitochondrial [K02270]
* cox7a2l (130568831): cytochrome c oxidase subunit 7A-related protein, mitochondrial [K02270]
* 130570490: cytochrome c oxidase subunit 7B, mitochondrial [K02271]
* 130552258: cytochrome c oxidase subunit 8B, mitochondrial [K02273]
* 130570725: cytochrome c oxidase subunit 8B, mitochondrial [K02273]
* cox11 (130569260): cytochrome c oxidase assembly protein COX11, mitochondrial [K02258]
* 130559576: cytochrome c oxidase assembly protein COX15 homolog isoform X1 [K02259; EC 1.17.99.9]
* cox15 (130559579): cytochrome c oxidase assembly protein COX15 homolog [K02259; EC 1.17.99.9]
* 130555876: cytochrome c oxidase copper chaperone [K02260]
* 130556769: cytochrome c [K08738]
* atp5f1a (130570692): ATP synthase subunit alpha, mitochondrial [K02132]
* 130548576: ATP synthase subunit alpha-like [K02132]
* atp5f1b (130571138): ATP synthase subunit beta, mitochondrial [K02133; EC 7.1.2.2]
* 130548577: ATP synthase subunit beta, mitochondrial-like [K02133; EC 7.1.2.2]
* atp5f1c (130548195): ATP synthase subunit gamma, mitochondrial isoform X1 [K02136]
* atp5f1d (130548459): ATP synthase subunit delta, mitochondrial [K02134]
* atp5f1e (130556454): ATP synthase subunit epsilon, mitochondrial [K02135]
* atp5po (130555230): ATP synthase subunit O, mitochondrial [K02137]
* ATP6 (14048440): ATP synthase F0 subunit 6 [K02126]
* atp5pb (130568074): ATP synthase F(0) complex subunit B1, mitochondrial [K02127]
* atp5mc3a (130555366): ATP synthase membrane subunit c locus 3a [K02128]
* atp5mc1 (130561593): ATP synthase F(0) complex subunit C1, mitochondrial [K02128]
* atp5mc3b (130556460): ATP synthase membrane subunit c locus 3b [K02128]
* atp5pd (130561987): ATP synthase subunit d, mitochondrial [K02138]
* atp5mf (130561591): ATP synthase subunit f, mitochondrial [K02130]
* atp5mg (130545736): ATP synthase subunit g, mitochondrial [K02140]
* atp5pf (130553636): ATP synthase-coupling factor 6, mitochondrial [K02131]
* ATP8 (14048439): ATP synthase F0 subunit 8 [K02125]
* atp6v1ab (130547140): V-type proton ATPase catalytic subunit A [K02145; EC 7.1.2.2]
* atp6v1aa (130549250): ATPase H+ transporting V1 subunit Aa [K02145; EC 7.1.2.2]
* atp6v1b2b (130545638): V-type proton ATPase subunit B, brain isoform [K02147]
* atp6v1b2a (130560542): V-type proton ATPase subunit B, kidney isoform [K02147]
* atp6v1c1a (130557841): V-type proton ATPase subunit C 1-A [K02148]
* atp6v1c2 (130560569): V-type proton ATPase subunit C 1-B [K02148]
* atp6v1c1b (130567454): V-type proton ATPase subunit C 1-B [K02148]
* atp6v1d (130565430): V-type proton ATPase subunit D [K02149]
* atp6v1e1a (130551885): V-type proton ATPase subunit E 1a [K02150]
* atp6v1e1b (130547941): V-type proton ATPase subunit E 1 [K02150]
* atp6v1f (130548007): V-type proton ATPase subunit F [K02151]
* atp6v1g1 (130571292): V-type proton ATPase subunit G 1 [K02152]
* atp6v1h (130554423): V-type proton ATPase subunit H isoform X1 [K02144]
* tcirg1b (130564071): T cell immune regulator 1, ATPase H+ transporting V0 subunit a3b isoform X1 [K02154]
* atp6v0a2a (130546464): V-type proton ATPase 116 kDa subunit a 2 isoform X1 [K02154]
* si:ch73-173p19.2 (130546671): LOW QUALITY PROTEIN: V-type proton ATPase 116 kDa subunit a 1 [K02154]
* atp6v0a1b (130546752): V-type proton ATPase 116 kDa subunit a isoform X1 [K02154]
* atp6v0a2b (130546941): V-type proton ATPase 116 kDa subunit a [K02154]
* atp6v0a1a (130561484): V-type proton ATPase 116 kDa subunit a isoform X1 [K02154]
* atp6v0cb (130546729): ATPase H+ transporting V0 subunit cb [K02155]
* atp6v0ca (130561534): ATPase H+ transporting V0 subunit ca [K02155]
* atp6v0b (130554936): V-type proton ATPase 21 kDa proteolipid subunit [K03661]
* atp6v0d1 (130553770): V-type proton ATPase subunit d 1 [K02146]
* atp6v0e1 (130563518): V-type proton ATPase subunit e 1 [K02153]
* atp6v0e2 (130548880): ATPase H+ transporting V0 subunit e2 [K02153]
* atp6ap1b (130545001): V-type proton ATPase subunit S1b [K03662]
* atp6ap1a (130549918): ATPase H+ transporting accessory protein 1a [K03662]
* 130558516: potassium-transporting ATPase alpha chain 1 [K01542; EC 7.2.2.19]
* 130553427: potassium-transporting ATPase subunit beta-like [K01543; EC 7.2.2.19]
* ppa2 (130552455): inorganic pyrophosphatase 2, mitochondrial isoform X1 [K01507; EC 3.6.1.1]
* ppa1b (130559110): inorganic pyrophosphatase [K01507; EC 3.6.1.1]
* ppa1a (130569262): inorganic pyrophosphatase 2, mitochondrial isoform X1 [K01507; EC 3.6.1.1]
* lhpp (130568963): phospholysine phosphohistidine inorganic pyrophosphate phosphatase [K11725; EC 3.6.1.1, 3.1.3.-]

[Compounds on the reference map, across all species]
H2O; ATP; NAD+; NADH; Oxygen; ADP; Orthophosphate; Diphosphate; Succinate; H+; Fumarate; Triphosphate

The pathway described above: Oxidative phosphorylation - Triplophysa rosa
KEGG pathway tros00190
Class: Metabolism > Energy metabolism

[Modules complete in this genome]
* NADH:ubiquinone oxidoreductase, mitochondria (M00142)
* NADH dehydrogenase (ubiquinone) Fe-S protein/flavoprotein complex, mitochondria (M00143)
* NADH dehydrogenase (ubiquinone) 1 alpha subcomplex (M00146)
* Succinate dehydrogenase (ubiquinone) (M00148)
* Cytochrome bc1 complex respiratory unit (M00151)
* Cytochrome bc1 complex (M00152)
* V-type ATPase, eukaryotes (M00160)
